One subsystem of AGORA2 Propionibacterium namnetense NTS 31307302, a genome-scale metabolic model of Propionibacterium namnetense NTS 31307302, version 2.01: 11 reactions and 8 genes.
Reactions are grouped by the subsystem they have in other AGORA2 strains.

1. 3,4-Dihydroxy-2-butanone-4-phosphate synthase, EC 4.1.99.12
   D-ribulose 5-phosphate(2-) → 3,4-dihydroxy-2-butanone 4-phosphate + Formate + H+  (cytoplasm)
   Genes: A5483_RS08350 and A5483_RS08350

2. riboflavin synthase, EC 2.5.1.9
   4-(1-D-Ribitylamino)-5-aminouracil + 3,4-dihydroxy-2-butanone 4-phosphate → 6,7-Dimethyl-8-(1-D-ribityl)lumazine + 2 H2O + phosphate  (cytoplasm)
   Genes: A5483_RS08345

3. riboflavin synthase, EC 2.5.1.9
   2 6,7-Dimethyl-8-(1-D-ribityl)lumazine → 4-(1-D-Ribitylamino)-5-aminouracil + Riboflavin  (cytoplasm)
   Genes: A5483_RS08355

4. Riboflavin Kinase, EC 2.7.1.26
   ATP + Riboflavin → ADP + FMN + H+  (cytoplasm)
   Genes: A5483_RS07040 and A5483_RS07040

5. FMN Adenylyltransferase, EC 2.7.7.2
   ATP + FMN + H+ → FAD + Diphosphate  (cytoplasm)
   Genes: A5483_RS07040 and A5483_RS07040

6. Ferroxidase, EC 1.16.3.1
   4 Fe2+ + 4 H+ + O2 → 4 Fe3+ + 2 H2O  (cytoplasm)
   Genes: A5483_RS10095

7. GTP cyclohydrolase II, EC 3.5.4.25
   GTP + 3 H2O → 2,5-Diamino-6-hydroxy-4-(5-phosphoribosylamino)-pyrimidine + Formate + 2 H+ + Diphosphate  (cytoplasm)
   Genes: A5483_RS08350

8. diaminohydroxyphosphoribosylaminopyrimidine deaminase, EC 3.5.4.26
   2,5-Diamino-6-hydroxy-4-(5-phosphoribosylamino)-pyrimidine + H2O + H+ → 5-Amino-6-(5-phosphoribosylamino)uracil + Ammonium  (cytoplasm)
   Genes: A5483_RS08360 and A5483_RS08360

9. 5-amino-6-(5-phosphoribosylamino)uracil reductase, EC 1.1.1.193
   5-Amino-6-(5-phosphoribosylamino)uracil + H+ + NADPH → 5-Amino-6-(5-phosphoribitylamino)uracil + NADP+  (cytoplasm)
   Genes: A5483_RS08360

10. GTP diphosphokinase, EC 2.7.6.5
   ATP + GTP → AMP + Guanosine 3-diphosphate 5-triphosphate + H+  (cytoplasm)
   Genes: A5483_RS05660

11. 5-Nucleotidase (dTMP), EC 3.1.3.35, 3.1.3.5, 3.1.3.89
   H2O + NMN → phosphate + N-Ribosylnicotinamide  (cytoplasm)
   Genes: A5483_RS11615

Subsystem: Vitamin B2 metabolism